One subsystem of AGORA2 Bacteroides coprophilus DSM 18228, a genome-scale metabolic model of Bacteroides coprophilus DSM 18228, version 2.01: 4 reactions and 7 genes.

reaction | equation | compartment | EC | gene rule | PMID
arabinose-5-phosphate isomerase | D-ribulose 5-phosphate(2-) <-> D-Arabinose 5-phosphate | cytosol | 5.3.1.13 | 547042.5.peg.144 | -
2-dehydro-3-deoxygluconokinase | 2-Dehydro-3-deoxy-D-gluconate + ATP -> 2-Dehydro-3-deoxy-D-gluconate 6-phosphate + ADP + H+ | cytosol | 2.7.1.178, 2.7.1.45 | 547042.5.peg.3023 or (547042.5.peg.517 and 547042.5.peg.518) | -
L-ribulose-5-phosphate 3-epimerase | L-Ribulose 5-phosphate <-> L-Xylulose 5-phosphate | cytosol | 5.1.3.22, 5.-.-.- | 547042.5.2839_38.peg | -
UDPglucoseNAD+ oxidoreductase | H2O + 2 NAD+ + UDPglucose <-> 3 H+ + 2 NADH + UDP-D-glucuronate | cytosol | 1.1.1.22 | 547042.5.peg.1429 or 547042.5.peg.503 | -

Genes: 547042.5.peg.144, 547042.5.peg.3023, 547042.5.peg.517, 547042.5.peg.518, 547042.5.2839_38.peg, 547042.5.peg.1429, 547042.5.peg.503

Subsystem: Pentose and glucuronate interconversions